Polypeptide chain elongation in Powellomyces hirtus

Class: Protein biosynthesis. Proteins placed by automatic annotation (unreviewed entries).

Member. Genes: PhCBS80983_g00784 (A0A507EDL2)
  ATP + H2O = ADP + phosphate + H(+) [RHEA:13065]
Other members. Genes: MEF1 (PhCBS80983_g01372, A0A507EBC5)
